CTP biosynthesis via salvage pathway in Aliidiomarina halalkaliphila

Class: Pyrimidine metabolism. Proteins placed by automatic annotation (unreviewed entries).

Sub-pathway: CTP from cytidine
Step 1 of 3: uridine/cytidine kinase (EC 2.7.1.48). Genes: FM042_09940 (A0A552X0H8)
  cytidine + ATP = CMP + ADP + H(+) [RHEA:24674]
  uridine + ATP = UMP + ADP + H(+) [RHEA:16825]
